MapMan bin: RNA biosynthesis > RNA polymerase III-dependent transcription > TFIIIc transcription factor complex > component TFC1/Tau95
Species: Triticum aestivum
Database: MapMan bin assignment (PLAZA 5.0)
Identifier: 15.4.4.1
Parent bin: RNA biosynthesis > RNA polymerase III-dependent transcription > TFIIIc transcription factor complex

Genes assigned to this bin (2):
- LOC123182947 (general transcription factor 3C polypeptide 5)
- LOC123066744 (general transcription factor 3C polypeptide 5)
